Human cytomegalovirus infection - Puma concolor (puma)
KEGG pathway pcoo05163
Organism: Puma concolor (puma) (Eukaryotes > Animals > Mammals > Carnivora)
Genes are placed on KEGG's reference pathway by orthology. The organism may not use every step.
Class: Human Diseases > Infectious disease: viral

Interactions and regulation (reference wiring, genes placed by orthology):
PDGFRA activates PIK3CD group (PIK3CD, PIK3CB, PIK3CA, PIK3R1, PIK3R3) and GRB2.
GRB2 activates SOS2/SOS1.
SOS2/SOS1 activates KRAS/NRAS.
KRAS/NRAS activates RAF1.
RAF1 activates MAP2K1/MAP2K2 by phosphorylation.
MAP2K1/MAP2K2 activates MAPK3/MAPK1 by phosphorylation.
MAPK3/MAPK1 activates ELK1 and SP1.
PIK3CD group activates Phosphatidylinositol-3,4,5-trisphosphate.
Phosphatidylinositol-3,4,5-trisphosphate activates AKT2/AKT3.
AKT2/AKT3 activates IKBKG/CHUK/IKBKB by phosphorylation.
AKT2/AKT3 inhibits the complex of TSC2 + TSC1.
The complex of TSC2 + TSC1 inhibits RHEB.
RHEB activates MTOR.
MTOR activates RPS6KB1 by phosphorylation.
IKBKG/CHUK/IKBKB indirectly activates NFKB1/RELA.
EGFR activates GRB2.
EGFR indirectly activates PIK3CD group.
TNF activates TNFRSF1A.
TNFRSF1A activates the complex of RIPK1 + TRAF5 + TRAF2.
The complex of RIPK1 + TRAF5 + TRAF2 activates CHUK/IKBKB/IKBKG.
CHUK/IKBKB/IKBKG phosphorylates NFKBIA.
NFKBIA dissociates from NFKB1/RELA.
NFKB1/RELA induces expression of 112852822 [CCL2], CCL5, CXCL8 and IL6.
The complex of ITGAV + ITGB3 activates SRC.
SRC activates RAC1/RAC2.
RAC1/RAC2 inhibits RHOA.
CGAS activates Cyclic GMP-AMP.
Cyclic GMP-AMP activates STING1.
STING1 activates TBK1.
TBK1 activates IRF3 by phosphorylation.
IRF3 induces expression of 112849322 [IFNA]/112857196 [IFNA] and IFNB1.
IL1B activates IL1R1.
IL1R1 indirectly activates CHUK/IKBKB/IKBKG.
GNB1 group (GNB1, GNB2, GNB3, GNB4, GNB5, GNG2, GNG3, GNG4, GNG5, GNG7, GNG10, GNG11, GNG12, GNG14, GNGT1, GNGT2) activates PIK3CD group.
AKT2/AKT3 activates CHUK/IKBKB/IKBKG by phosphorylation.
112868673 [GNAQ] activates PLCB3 group (PLCB3, PLCB2, PLCB4, PLCB1).
PLCB3 group activates D-myo-Inositol 1,4,5-trisphosphate and Diacylglycerol.
D-myo-Inositol 1,4,5-trisphosphate activates ITPR1/ITPR2/ITPR3.
Calcium cation activates CALM3 group (CALM3, CALM1, CALML4, CALM2, 112867219 [CALM], 112867742 [CALM]).
CALM3 group binds PPP3CB group (PPP3CB, PPP3CA, PPP3CC, PPP3R2, PPP3R1).
PPP3CB group activates NFATC2/NFATC3/NFATC4 by dephosphorylation.
NFATC2/NFATC3/NFATC4 induces expression of CXCL8 and PTGS2.
PTGS2 indirectly activates Prostaglandin E2.
Prostaglandin E2 activates PTGER2/PTGER3/PTGER4.
PTGER2/PTGER3/PTGER4 activates GNAS/112869430 [GNAS], GNAI2 group (GNAI2, GNAI1, GNAI3, GNAO1) and GNB1 group.
PIK3CD group indirectly activates AKT2/AKT3.
AKT2/AKT3 inhibits GSK3B.
GSK3B inhibits CTNNB1.
CTNNB1 induces expression of MYC.
GNAI2 group inhibits ADCY1 group (ADCY1, ADCY2, ADCY3, ADCY4, ADCY5, ADCY6, ADCY7, ADCY8, ADCY9).
ADCY1 group indirectly activates PRKACA/PRKACB.
PRKACA/PRKACB indirectly activates CTNNB1.
GNAS/112869430 [GNAS] activates ADCY1 group.
GNA13 activates ARHGEF1 group (ARHGEF1, ARHGEF11, ARHGEF12, AKAP13).
ARHGEF1 group activates RHOA.
RHOA activates ROCK1/ROCK2.
ROCK1/ROCK2 activates CTNNB1.
IL6 activates IL6R.
IL6R activates JAK1.
JAK1 activates STAT3.
STAT3 induces expression of PTGS2 and VEGFA.
GNB1 group activates PLCB3 group.
GNB1 group indirectly activates RHOA.
RHOA indirectly activates MAP2K6.
MAP2K6 activates MAPK13/MAPK14/MAPK12.
MAPK13/MAPK14/MAPK12 indirectly activates CREB1 group (CREB1, ATF2, ATF4, CREB3L4, CREB3L3, CREB3L1, CREB3L2, CREB3, CREB5, ATF6B).
CXCL12 activates CXCR4.
CXCR4 activates GNB1 group.
PRKACA/PRKACB activates CREB1 group.
Calcium cation activates PRKCA/PRKCB/PRKCG.
PRKCA/PRKCB/PRKCG indirectly activates PTK2B.
PTK2B activates the complex of PTK2 + CRK/CRKL + BCAR1 + PXN.
IL10RA/IL10RB activates JAK1.
The complex of TAP1/TAP2 + TAPBP binds the complex of PDIA3 + CALR.
The complex of PDIA3 + CALR binds 112853671 [MHC1] group (112853671 [MHC1], 112853699 [MHC1], 112853701 [MHC1], 112853765 [MHC1], 112853766 [MHC1], 112853799 [MHC1], 112861479 [MHC1]).
112853671 [MHC1] group binds B2M.
112871737 [CDKN2A] inhibits MDM2.
MDM2 inhibits TP53.
TP53 induces expression of CDKN1A.
CDKN1A inhibits CDK4/CDK6.
CDK4/CDK6 phosphorylates RB1.
RB1 dissociates from E2F1/E2F2/E2F3.
CCL5 activates CCR3/112852520 [CCR1].
112871737 [CDKN2A] inhibits CDK4/CDK6.
FASLG activates FAS.
FAS activates FADD.
FADD activates CASP8.
CASP8 activates BID and CASP3.
BID activates BAK1.
BAK1 activates CYCS/112866368 [CYC]/112870556 [CYC].
CYCS/112866368 [CYC]/112870556 [CYC] activates CASP9.
CASP9 activates CASP3.

Genes:
PIK3CD (112848856): phosphatidylinositol 4,5-bisphosphate 3-kinase catalytic subunit delta isoform [K00922; EC 2.7.1.153]
PIK3CB (112849397): phosphatidylinositol 4,5-bisphosphate 3-kinase catalytic subunit beta isoform [K00922; EC 2.7.1.153]
PIK3CA (112849524): phosphatidylinositol 4,5-bisphosphate 3-kinase catalytic subunit alpha isoform [K00922; EC 2.7.1.153]
CDK4 (112863780): cyclin-dependent kinase 4 [K02089; EC 2.7.11.22]
CDK6 (112866704): cyclin-dependent kinase 6 [K02091; EC 2.7.11.22]
CTNNB1 (112850292): catenin beta-1 [K02105]
CALM3 (112850749): calmodulin-3 [K02183]
CALM1 (112856098): calmodulin-like [K02183]
CALML4 (112856351): LOW QUALITY PROTEIN: calmodulin-like protein 4 [K02183]
112867219: calmodulin-like protein 3 [K02183]
112867742: calmodulin-like [K02183]
CALM2 (112868964): calmodulin-2 [K02183]
CASP3 (112870035): caspase-3 isoform X1 [K02187; EC 3.4.22.56]
FADD (112851989): FAS-associated death domain protein [K02373]
NFKB1 (112858048): nuclear factor NF-kappa-B p105 subunit isoform X1 [K02580]
PIK3R1 (112861619): phosphatidylinositol 3-kinase regulatory subunit alpha isoform X1 [K02649]
PIK3R3 (112868847): phosphoinositide-3-kinase regulatory subunit alpha/beta/delta [K02649]
PRKCA (112864470): LOW QUALITY PROTEIN: protein kinase C alpha type [K02677; EC 2.7.11.13]
RIPK1 (112853514): receptor-interacting serine/threonine-protein kinase 1 [K02861; EC 2.7.11.1]
GSK3B (112850475): glycogen synthase kinase-3 beta isoform X1 [K03083; EC 2.7.11.26]
SOS2 (112855446): son of sevenless homolog 2 [K03099]
SOS1 (112864130): son of sevenless homolog 1 [K03099]
TNF (112853630): tumor necrosis factor [K03156]
TNFRSF1A (112867910): tumor necrosis factor receptor superfamily member 1A [K03158]
TRAF2 (112860577): TNF receptor-associated factor 2 [K03173; EC 2.3.2.27]
112852520: C-C chemokine receptor type 1-like [K04176]
CCR3 (112852238): C-C chemokine receptor type 3 isoform X1 [K04178]
CXCR4 (112848859): C-X-C chemokine receptor type 4 [K04189]
PTGER2 (112856234): prostaglandin E2 receptor EP2 subtype [K04259]
PTGER3 (112868296): prostaglandin E2 receptor EP3 subtype isoform X1 [K04260]
PTGER4 (112861738): prostaglandin E2 receptor EP4 subtype [K04261]
PRKACA (112852313): cAMP-dependent protein kinase catalytic subunit alpha [K04345; EC 2.7.11.11]
PRKACB (112871920): cAMP-dependent protein kinase catalytic subunit beta isoform X1 [K04345; EC 2.7.11.11]
GNG12 (112848961): guanine nucleotide-binding protein G(I)/G(S)/G(O) subunit gamma-12 [K04347]
GNG14 (112852984): putative guanine nucleotide-binding protein G(I)/G(S)/G(O) subunit gamma-14 [K04347]
PPP3CB (112854258): serine/threonine-protein phosphatase 2B catalytic subunit beta isoform isoform X1 [K04348; EC 3.1.3.16]
PPP3CA (112858792): serine/threonine-protein phosphatase 2B catalytic subunit alpha isoform [K04348; EC 3.1.3.16]
PPP3CC (112869884): serine/threonine-protein phosphatase 2B catalytic subunit gamma isoform [K04348; EC 3.1.3.16]
EGFR (112860068): epidermal growth factor receptor [K04361; EC 2.7.10.1]
PDGFRA (112858116): platelet-derived growth factor receptor alpha isoform X1 [K04363; EC 2.7.10.1]
GRB2 (112864567): growth factor receptor-bound protein 2 isoform X1 [K04364]
RAF1 (112859466): RAF proto-oncogene serine/threonine-protein kinase isoform X1 [K04366; EC 2.7.11.1]
MAP2K1 (112855545): dual specificity mitogen-activated protein kinase kinase 1 [K04368; EC 2.7.12.2]
MAP2K2 (112852828): dual specificity mitogen-activated protein kinase kinase 2 [K04369; EC 2.7.12.2]
MAPK3 (112856394): mitogen-activated protein kinase 3 [K04371; EC 2.7.11.24]
MAPK1 (112870302): mitogen-activated protein kinase 1 [K04371; EC 2.7.11.24]
ATF4 (112863930): cyclic AMP-dependent transcription factor ATF-4 [K04374]
ELK1 (112870581): ETS domain-containing protein Elk-1 [K04375]
MYC (112859511): myc proto-oncogene protein [K04377]
IL1R1 (112868908): interleukin-1 receptor type 1 isoform X1 [K04386]
FASLG (112863203): tumor necrosis factor ligand superfamily member 6 [K04389]
FAS (112851504): tumor necrosis factor receptor superfamily member 6 [K04390]
RAC1 (112859959): ras-related C3 botulinum toxin substrate 1 [K04392]
CASP8 (112871959): caspase-8 [K04398; EC 3.4.22.61]
CASP9 (112861739): caspase-9 [K04399; EC 3.4.22.62]
MAP2K6 (112864599): dual specificity mitogen-activated protein kinase kinase 6 [K04433; EC 2.7.12.2]
CRK (112854202): adapter molecule crk isoform X1 [K04438]
CRKL (112870314): crk-like protein [K04438]
MAPK13 (112862836): mitogen-activated protein kinase 13 [K04441; EC 2.7.11.24]
MAPK14 (112862837): mitogen-activated protein kinase 14 [K04441; EC 2.7.11.24]
MAPK12 (112863384): mitogen-activated protein kinase 12 [K04441; EC 2.7.11.24]
ATF2 (112848765): cyclic AMP-dependent transcription factor ATF-2 isoform X1 [K04450]
TP53 (112856999): LOW QUALITY PROTEIN: cellular tumor antigen p53 [K04451]
AKT2 (112851313): RAC-beta serine/threonine-protein kinase [K04456; EC 2.7.11.1]
AKT3 (112863208): RAC-gamma serine/threonine-protein kinase [K04456; EC 2.7.11.1]
CHUK (112854253): inhibitor of nuclear factor kappa-B kinase subunit alpha [K04467; EC 2.7.11.10]
RHOA (112853046): transforming protein RhoA [K04513]
ROCK1 (112868225): LOW QUALITY PROTEIN: rho-associated protein kinase 1 [K04514; EC 2.7.11.39]
IL1B (112864068): interleukin-1 beta [K04519]
GNAO1 (112857493): guanine nucleotide-binding protein G(o) subunit alpha [K04534]
GNB1 (112848368): guanine nucleotide-binding protein G(I)/G(S)/G(T) subunit beta-1 [K04536]
GNB2 (112859921): guanine nucleotide-binding protein G(I)/G(S)/G(T) subunit beta-2 [K04537]
GNB4 (112849315): guanine nucleotide-binding protein subunit beta-4 isoform X1 [K04538]
GNB5 (112854988): guanine nucleotide-binding protein subunit beta-5 [K04539]
GNG3 (112852144): guanine nucleotide-binding protein G(I)/G(S)/G(O) subunit gamma-3 [K04540]
GNG4 (112851564): guanine nucleotide-binding protein G(I)/G(S)/G(O) subunit gamma-4 [K04541]
GNG5 (112848743): guanine nucleotide-binding protein G(I)/G(S)/G(O) subunit gamma-5 [K04542]
GNG7 (112852664): guanine nucleotide-binding protein G(I)/G(S)/G(O) subunit gamma-7 [K04543]
GNG10 (112869453): LOW QUALITY PROTEIN: guanine nucleotide-binding protein G(I)/G(S)/G(O) subunit gamma-10 [K04545]
GNG11 (112866879): guanine nucleotide-binding protein G(I)/G(S)/G(O) subunit gamma-11 [K04546]
GNGT1 (112866333): guanine nucleotide-binding protein G(T) subunit gamma-T1-like [K04548]
GNGT2 (112854055): guanine nucleotide-binding protein G(I)/G(S)/G(O) subunit gamma-T2 [K04549]
GNAI2 (112852602): guanine nucleotide-binding protein G(i) subunit alpha-2 [K04630]
GNAI1 (112866857): guanine nucleotide-binding protein G(i) subunit alpha-1 [K04630]
GNAI3 (112872095): guanine nucleotide-binding protein G(k) subunit alpha [K04630]
GNAS (112869078): guanine nucleotide-binding protein G(s) subunit alpha-like [K04632]
112869430: neuroendocrine secretory protein 55 [K04632]
112868673: guanine nucleotide-binding protein G(q) subunit alpha isoform X1 [K04634]
GNA13 (112864473): LOW QUALITY PROTEIN: guanine nucleotide-binding protein subunit alpha-13 [K04639]
SP1 (112867279): transcription factor Sp1 isoform X1 [K04684]
RPS6KB1 (112852203): ribosomal protein S6 kinase beta-1 isoform X1 [K04688; EC 2.7.11.1]
STAT3 (112853996): signal transducer and activator of transcription 3 [K04692]
BID (112867264): BH3-interacting domain death agonist [K04726]
NFKBIA (112855073): NF-kappa-B inhibitor alpha [K04734]
RELA (112851941): transcription factor p65 [K04735]
ITPR1 (112858201): inositol 1,4,5-trisphosphate receptor type 1 isoform X1 [K04958]
ITPR2 (112867360): inositol 1,4,5-trisphosphate receptor type 2 [K04959]
ITPR3 (112862849): inositol 1,4,5-trisphosphate receptor type 3 [K04960]
CXCR2 (112871956): C-X-C chemokine receptor type 2 isoform X1 [K05050]
IL6R (112851720): LOW QUALITY PROTEIN: interleukin-6 receptor subunit alpha [K05055]
IL10RA (112865854): interleukin-10 receptor subunit alpha [K05134]
IL10RB (112849292): interleukin-10 receptor subunit beta [K05135]
IL6 (112866659): interleukin-6 [K05405]
112853148: C-C motif chemokine 3-like [K05408]
112853159: C-C motif chemokine 3 [K05408]
TBK1 (112863806): serine/threonine-protein kinase TBK1 [K05410; EC 2.7.11.10]
IRF3 (112851074): LOW QUALITY PROTEIN: interferon regulatory factor 3 [K05411]
112849322: interferon alpha-2-like [K05414]
112857196: interferon beta-like [K05414]
IFNB1 (112849621): interferon beta [K05415]
VEGFA (112862794): vascular endothelial growth factor A [K05448]
CX3CL1 (112857291): fractalkine [K05508]
TAP1 (112862344): antigen peptide transporter 1 [K05653; EC 7.4.2.14]
TAP2 (112862082): LOW QUALITY PROTEIN: antigen peptide transporter 2 [K05654; EC 7.4.2.14]
SRC (112869273): proto-oncogene tyrosine-protein kinase Src [K05704; EC 2.7.10.2]
PTK2 (112859711): focal adhesion kinase 1-like [K05725; EC 2.7.10.2]
BCAR1 (112857231): breast cancer anti-estrogen resistance protein 1 [K05726]
PXN (112870464): paxillin [K05760]
PLCB3 (112851908): LOW QUALITY PROTEIN: 1-phosphatidylinositol 4,5-bisphosphate phosphodiesterase beta-3 [K05858; EC 3.1.4.11]
PLCB2 (112855622): 1-phosphatidylinositol 4,5-bisphosphate phosphodiesterase beta-2 [K05858; EC 3.1.4.11]
PLCB4 (112869362): 1-phosphatidylinositol 4,5-bisphosphate phosphodiesterase beta-4 [K05858; EC 3.1.4.11]
PLCB1 (112869587): 1-phosphatidylinositol 4,5-bisphosphate phosphodiesterase beta-1 [K05858; EC 3.1.4.11]
CREB1 (112848555): cyclic AMP-responsive element-binding protein 1 isoform X1 [K05870]
PTK2B (112858915): protein-tyrosine kinase 2-beta [K05871; EC 2.7.10.2]
PPP3R2 (112861555): calcineurin subunit B type 2 [K06268]
PPP3R1 (112869328): calcineurin subunit B type 1 [K06268]
ITGAV (112848575): integrin alpha-V [K06487]
ITGB3 (112862191): LOW QUALITY PROTEIN: integrin beta-3 [K06493]
RB1 (112860822): retinoblastoma-associated protein [K06618]
E2F3 (112853567): LOW QUALITY PROTEIN: transcription factor E2F3 [K06620]
112871737: cyclin-dependent kinase inhibitor 2A-like [K06621]
CDKN1A (112862831): cyclin-dependent kinase inhibitor 1 [K06625]
MDM2 (112863934): E3 ubiquitin-protein ligase Mdm2 isoform X1 [K06643; EC 2.3.2.27]
112853671: HLA class I histocompatibility antigen, A-11 alpha chain-like [K06751]
112853699: class I histocompatibility antigen, Gogo-B*0101 alpha chain-like isoform X1 [K06751]
112853701: HLA class I histocompatibility antigen, Cw-6 alpha chain-like [K06751]
112853765: BOLA class I histocompatibility antigen, alpha chain BL3-7-like [K06751]
112853766: HLA class I histocompatibility antigen, Cw-6 alpha chain-like [K06751]
112853799: LOW QUALITY PROTEIN: class I histocompatibility antigen, Gogo-OKO alpha chain [K06751]
112861479: H-2 class I histocompatibility antigen, Q10 alpha chain-like [K06751]
MTOR (112848905): serine/threonine-protein kinase mTOR [K07203; EC 2.7.11.1]
TSC1 (112871843): hamartin [K07206]
TSC2 (112853203): tuberin [K07207]
RHEB (112866512): GTP-binding protein Rheb [K07208]
IKBKB (112858003): inhibitor of nuclear factor kappa-B kinase subunit beta [K07209; EC 2.7.11.10]
IKBKG (112871176): NF-kappa-B essential modulator isoform X1 [K07210]
ARHGEF12 (112865830): rho guanine nucleotide exchange factor 12 [K07532]
GNB3 (112867306): guanine nucleotide-binding protein G(I)/G(S)/G(T) subunit beta-3 [K07825]
GNG2 (112856354): guanine nucleotide-binding protein G(I)/G(S)/G(O) subunit gamma-2 [K07826]
KRAS (112868012): GTPase KRas isoform X1 [K07827]
NRAS (112848478): GTPase NRas [K07828]
RAC2 (112863355): ras-related C3 botulinum toxin substrate 2 [K07860]
ADCY1 (112859788): adenylate cyclase type 1 [K08041; EC 4.6.1.1]
ADCY2 (112860207): adenylate cyclase type 2 [K08042; EC 4.6.1.1]
ADCY3 (112864041): adenylate cyclase type 3 isoform X1 [K08043; EC 4.6.1.1]
ADCY4 (112855238): adenylate cyclase type 4 [K08044; EC 4.6.1.1]
ADCY5 (112849881): adenylate cyclase type 5 [K08045; EC 4.6.1.1]
ADCY6 (112867731): adenylate cyclase type 6 [K08046; EC 4.6.1.1]
ADCY7 (112857348): adenylate cyclase type 7 [K08047; EC 4.6.1.1]
ADCY8 (112859389): adenylate cyclase type 8 [K08048; EC 4.6.1.1]
ADCY9 (112853291): adenylate cyclase type 9 [K08049; EC 4.6.1.1]
B2M (112855325): beta-2-microglobulin [K08055]
PDIA3 (112854989): protein disulfide-isomerase A3 [K08056; EC 5.3.4.1]
CALR (112852509): calreticulin [K08057]
TAPBP (112862480): tapasin [K08058]
112866368: cytochrome c [K08738]
CYCS (112866541): cytochrome c [K08738]
112870556: cytochrome c [K08738]
CREB5 (112866756): cyclic AMP-responsive element-binding protein 5 [K09047]
CREB3L4 (112851773): cyclic AMP-responsive element-binding protein 3-like protein 4 isoform X1 [K09048]
CREB3L3 (112852536): cyclic AMP-responsive element-binding protein 3-like protein 3 isoform X1 [K09048]
CREB3L1 (112865439): cyclic AMP-responsive element-binding protein 3-like protein 1 [K09048]
CREB3L2 (112866754): cyclic AMP-responsive element-binding protein 3-like protein 2 [K09048]
CREB3 (112871786): LOW QUALITY PROTEIN: cyclic AMP-responsive element-binding protein 3 [K09048]
ATF6B (112853637): cyclic AMP-dependent transcription factor ATF-6 beta isoform X1 [K09049]
E2F2 (112862285): transcription factor E2F2 [K09389]
TRAF5 (112857763): TNF receptor-associated factor 5 isoform X1 [K09849]
CXCL8 (112858506): interleukin-8 [K10030]
CXCL12 (112854348): stromal cell-derived factor 1 [K10031]
JAK1 (112871857): tyrosine-protein kinase JAK1 [K11217; EC 2.7.10.2]
PTGS2 (112857635): prostaglandin-endoperoxide synthase 2 [K11987; EC 1.14.99.1]
ARHGEF1 (112851398): rho guanine nucleotide exchange factor 1 [K12330]
ARHGEF11 (112851677): Rho guanine nucleotide exchange factor 11 [K12331]
CCL5 (112852789): C-C motif chemokine 5 [K12499]
STING1 (112861316): stimulator of interferon genes protein [K12654]
112853170: C-C motif chemokine 4 isoform X1 [K12964]
BAK1 (112861960): bcl-2 homologous antagonist/killer [K14021]
112852822: C-C motif chemokine 2 [K14624]
AKAP13 (112856103): A-kinase anchor protein 13 [K16529]
NFATC2 (112869109): nuclear factor of activated T-cells, cytoplasmic 2 [K17332]
NFATC3 (112857223): nuclear factor of activated T-cells, cytoplasmic 3 isoform X1 [K17333]
NFATC4 (112855706): nuclear factor of activated T-cells, cytoplasmic 4 [K17334]
ROCK2 (112864195): rho-associated protein kinase 2 [K17388; EC 2.7.11.39]
E2F1 (112869529): transcription factor E2F1 [K17454]
CGAS (112862518): cyclic GMP-AMP synthase [K17834; EC 2.7.7.86]
PRKCB (112853117): protein kinase C beta type [K19662; EC 2.7.11.13]
PRKCG (112850908): protein kinase C gamma type [K19663; EC 2.7.11.13]
TAPBPL (112867288): tapasin-related protein [K28445]
